Pathway: Thiamine metabolism - Neorickettsia helminthoeca
KEGG pathway nhm00730
Organism: Neorickettsia helminthoeca (Prokaryotes > Bacteria > Alphaproteobacteria > Neorickettsia)
The steps and any description are KEGG's general ones. This genome's genes are matched to them by orthology.
Only part of this genome's gene assignments is listed here.
Class: Metabolism > Metabolism of cofactors and vitamins

[Reactions]
1-Deoxy-D-xylulose 5-phosphate + Iminoglycine + Thiocarboxy-[sulfur-carrier protein] => 2-[(2R,5Z)-2-Carboxy-4-methylthiazol-5(2H)-ylidene]ethyl phosphate. 1-Deoxy-D-xylulose 5-phosphate + Iminoglycine + Thiocarboxy-[sulfur-carrier protein] <=> 2-[(2R,5Z)-2-Carboxy-4-methylthiazol-5(2H)-ylidene]ethyl phosphate + Sulfur-carrier protein + 2 H2O (R10247, EC 2.8.1.10). Catalysed by thiazole synthase: NHE_0456.
Aminoimidazole ribotide => 4-Amino-2-methyl-5-(phosphooxymethyl)pyrimidine. Aminoimidazole ribotide + S-Adenosyl-L-methionine <=> 4-Amino-2-methyl-5-(phosphooxymethyl)pyrimidine + 5'-Deoxyadenosine + L-Methionine + Formate + CO (R03472, EC 4.1.99.17). Catalysed by phosphomethylpyrimidine synthase: NHE_0922.
4-Amino-2-methyl-5-(phosphooxymethyl)pyrimidine => 4-Amino-5-hydroxymethyl-2-methylpyrimidine diphosphate. ATP + 4-Amino-2-methyl-5-(phosphooxymethyl)pyrimidine <=> ADP + 4-Amino-5-hydroxymethyl-2-methylpyrimidine diphosphate (R04509, EC 2.7.4.7). Catalysed by hydroxymethylpyrimidine/phosphomethylpyrimidine kinase: thiD (NHE_0909).
4-Amino-5-hydroxymethyl-2-methylpyrimidine => 4-Amino-2-methyl-5-(phosphooxymethyl)pyrimidine. ATP + 4-Amino-5-hydroxymethyl-2-methylpyrimidine <=> ADP + 4-Amino-2-methyl-5-(phosphooxymethyl)pyrimidine (R03471, EC 2.7.1.49). Catalysed by hydroxymethylpyrimidine/phosphomethylpyrimidine kinase: thiD.
Thiamin diphosphate => Thiamin triphosphate. Thiamin diphosphate + ADP <=> Thiamin triphosphate + AMP (R11319, EC 2.7.4.3). Catalysed by adenylate kinase: NHE_0269.
[Enzyme]-cysteine + L-Cysteine => [Enzyme]-S-sulfanylcysteine. [Enzyme]-cysteine + L-Cysteine <=> [Enzyme]-S-sulfanylcysteine + L-Alanine (R07460, EC 2.8.1.7). Catalysed by cysteine desulfurase: NHE_0284, NHE_0285.
